Protoheme biosynthesis in Candidatus Pseudothioglobus singularis PS1

Class: Porphyrin-containing compound metabolism. Proteins placed by automatic annotation (unreviewed entries).

Sub-pathway: protoheme from protoporphyrin-IX
Step 1 of 1: protoporphyrin ferrochelatase (EC 4.98.1.1); coproporphyrin ferrochelatase (EC 4.99.1.9). Genes: hemH (W908_05035, A0A0M4LDH5)
  heme b + 2 H(+) = protoporphyrin IX + Fe(2+) [RHEA:22584]
  Fe-coproporphyrin III + 2 H(+) = coproporphyrin III + Fe(2+) [RHEA:49572]
